Cornified envelope formation - Lutimonas zeaxanthinifaciens
KEGG pathway luy04382
Organism: Lutimonas zeaxanthinifaciens (Prokaryotes > Bacteria > Bacteroidota > Lutimonas)
Genes are placed on KEGG's reference pathway by orthology. The organism may not use every step.
Class: Organismal Systems > Development and regeneration

## Genes
QZH61_11360: SDR family oxidoreductase [K04708; EC 1.1.1.102]
QZH61_11075: glycoside hydrolase family 30 protein [K01201; EC 3.2.1.45]
QZH61_11100: glycoside hydrolase family 30 protein [K01201; EC 3.2.1.45]
hutH (QZH61_00485): histidine ammonia-lyase [K01745; EC 4.3.1.3]
